EMBL GEMs Paenibacillus fonticola DSM 21315: Glycerophospholipid metabolism
Organism: Paenibacillus fonticola DSM 21315
89 reactions and 16 genes.
The model file names no subsystems; reactions are grouped by the subsystem or pathway that their identifiers have in BiGG, VMH, KEGG or MetaCyc, so a group may be only a fragment of its pathway.

1. Acyl-(acyl carrier protein):phosphate acyltransferase (C12:0)
   Dodecanoyl-ACP (n-C12:0ACP) + H+ + Phosphate → Acyl carrier protein + Dodecanoly-phosphate (n-C12:0)  (cytosol)
   Genes: WP_019638127.1

2. Acyl-phosphate:glycerol-3-phosphate acyltransferase (C12:0)
   Dodecanoly-phosphate (n-C12:0) + Glycerol 3-phosphate → 1-dodecanoyl-sn-glycerol 3-phosphate + H+ + Phosphate  (cytosol)
   Genes: WP_019638955.1

3. 1-tetradecanoyl-sn-glycerol 3-phosphate O-acyltransferase (n-C12:0), EC 2.3.1.51
   1-dodecanoyl-sn-glycerol 3-phosphate + Dodecanoyl-ACP (n-C12:0ACP) → Acyl carrier protein + 1,2-didodecanoyl-sn-glycerol 3-phosphate  (cytosol)

4. CDP-diacylglycerol synthetase (n-C12:0), EC 2.7.7.41
   CTP + H+ + 1,2-didodecanoyl-sn-glycerol 3-phosphate → CDP-1,2-didodecanoylglycerol + Diphosphate  (cytosol)
   Genes: WP_019637843.1 or WP_026342274.1

5. Phosphatidylglycerol synthase (n-C12:0), EC 2.7.8.5
   CDP-1,2-didodecanoylglycerol + Glycerol 3-phosphate → CMP + H+ + Phosphatidylglycerophosphate (didodecanoyl, n-C12:0)  (cytosol)

6. Phosphatidylglycerol phosphate phosphatase (n-C14:0), EC 3.1.3.27
   H2O + Phosphatidylglycerophosphate (didodecanoyl, n-C12:0) → Phosphatidylglycerol (didodecanoyl, n-C12:0) + Phosphate  (cytosol)

7. Phosphatidylserine syntase (n-C12:0), EC 2.7.8.8
   CDP-1,2-didodecanoylglycerol + L-Serine → CMP + H+ + Phosphatidylserine (didodecanoyl, n-C12:0)  (cytosol)
   Genes: WP_019635735.1 or WP_084662864.1

8. Phosphatidylserine decarboxylase (n-C12:0), EC 4.1.1.65
   H+ + Phosphatidylserine (didodecanoyl, n-C12:0) → CO2 + Phosphatidylethanolamine (didodecanoyl, n-C12:0)  (cytosol)
   Genes: WP_019639446.1

9. Acyl-(acyl carrier protein):phosphate acyltransferase (C14:0)
   H+ + Myristoyl-ACP (n-C14:0ACP) + Phosphate → Acyl carrier protein + Tetradecanoyl-phosphate (n-C14:0)  (cytosol)
   Genes: WP_019638127.1

10. Acyl-phosphate:glycerol-3-phosphate acyltransferase (C14:0)
   Glycerol 3-phosphate + Tetradecanoyl-phosphate (n-C14:0) → 1-tetradecanoyl-sn-glycerol 3-phosphate + H+ + Phosphate  (cytosol)
   Genes: WP_019638955.1

11. 1-tetradecanoyl-sn-glycerol 3-phosphate O-acyltransferase (n-C14:0), EC 2.3.1.51
   1-tetradecanoyl-sn-glycerol 3-phosphate + Myristoyl-ACP (n-C14:0ACP) → Acyl carrier protein + 1,2-ditetradecanoyl-sn-glycerol 3-phosphate  (cytosol)

12. CDP-diacylglycerol synthetase (n-C14:0), EC 2.7.7.41
   CTP + H+ + 1,2-ditetradecanoyl-sn-glycerol 3-phosphate → CDP-1,2-ditetradecanoylglycerol + Diphosphate  (cytosol)
   Genes: WP_019637843.1 or WP_026342274.1

13. Phosphatidylserine syntase (n-C14:0)
   CDP-1,2-ditetradecanoylglycerol + L-Serine → CMP + H+ + Phosphatidylserine (ditetradecanoyl, n-C14:0)  (cytosol)
   Genes: WP_084662864.1

14. Phosphatidylserine decarboxylase (n-C14:0)
   H+ + Phosphatidylserine (ditetradecanoyl, n-C14:0) → CO2 + Phosphatidylethanolamine (ditetradecanoyl, n-C14:0)  (cytosol)

15. Phosphatidate phosphatase (n-C14:0)
   H2O + 1,2-ditetradecanoyl-sn-glycerol 3-phosphate → 1,2-Diacyl-sn-glycerol (ditetradecanoyl, n-C14:0) + Phosphate  (cytosol)

16. Diacylglycerol kinase (n-C14:0)
   1,2-Diacyl-sn-glycerol (ditetradecanoyl, n-C14:0) + ATP → ADP + H+ + 1,2-ditetradecanoyl-sn-glycerol 3-phosphate  (cytosol)
   Genes: WP_019636283.1

17. Acyl-(acyl carrier protein):phosphate acyltransferase (C14:1)
   H+ + Phosphate + Cis-tetradec-7-enoyl-[acyl-carrier protein] (n-C14:1) → Acyl carrier protein + Tetradecanoyl-phosphate (n-C14:1)  (cytosol)
   Genes: WP_019638127.1

18. Acyl-phosphate:glycerol-3-phosphate acyltransferase (C14:1)
   Glycerol 3-phosphate + Tetradecanoyl-phosphate (n-C14:1) → 1-tetradec-7-enoyl-sn-glycerol 3-phosphate + H+ + Phosphate  (cytosol)
   Genes: WP_019638955.1

19. 1-tetradec-7-enoyl-sn-glycerol 3-phosphate O-acyltransferase (n-C14:1), EC 2.3.1.51
   1-tetradec-7-enoyl-sn-glycerol 3-phosphate + Cis-tetradec-7-enoyl-[acyl-carrier protein] (n-C14:1) → Acyl carrier protein + 1,2-ditetradec-7-enoyl-sn-glycerol 3-phosphate  (cytosol)

20. Acylphosphatase (C14:1)
   H2O + Tetradecanoyl-phosphate (n-C14:1) → 2 H+ + Phosphate + Tetradecenoate (n-C14:1)  (cytosol)

21. 2-acyl-glycerophospho-ethanolamine acyltransferase (n-C14:1)
   2-Acyl-sn-glycero-3-phosphoethanolamine (n-C14:1) + ATP + Tetradecenoate (n-C14:1) → AMP + Phosphatidylethanolamine (ditetradec-7-enoyl, n-C14:1) + Diphosphate  (cytosol)

22. Acyl-(acyl carrier protein):phosphate acyltransferase (C16:0)
   H+ + Palmitoyl-ACP (n-C16:0ACP) + Phosphate → Acyl carrier protein + Hexadecanoyl-phosphate (n-C16:0)  (cytosol)
   Genes: WP_019638127.1

23. Acyl-phosphate:glycerol-3-phosphate acyltransferase (C16:0)
   Glycerol 3-phosphate + Hexadecanoyl-phosphate (n-C16:0) → 1-hexadecanoyl-sn-glycerol 3-phosphate + H+ + Phosphate  (cytosol)
   Genes: WP_019638955.1

24. 1-hexadecanoyl-sn-glycerol 3-phosphate O-acyltransferase (n-C16:0), EC 2.3.1.51
   1-hexadecanoyl-sn-glycerol 3-phosphate + Palmitoyl-ACP (n-C16:0ACP) → Acyl carrier protein + 1,2-dihexadecanoyl-sn-glycerol 3-phosphate  (cytosol)
   Genes: WP_019638958.1

25. CDP-diacylglycerol synthetase (n-C16:0), EC 2.7.7.41
   CTP + H+ + 1,2-dihexadecanoyl-sn-glycerol 3-phosphate → CDP-1,2-dihexadecanoylglycerol + Diphosphate  (cytosol)
   Genes: WP_019637843.1 or WP_026342274.1

26. Phosphatidylglycerol synthase (n-C16:0), EC 2.7.8.5
   CDP-1,2-dihexadecanoylglycerol + Glycerol 3-phosphate → CMP + H+ + Phosphatidylglycerophosphate (dihexadecanoyl, n-C16:0)  (cytosol)

27. Phosphatidylglycerol phosphate phosphatase (n-C16:0), EC 3.1.3.27
   H2O + Phosphatidylglycerophosphate (dihexadecanoyl, n-C16:0) → Phosphatidylglycerol (dihexadecanoyl, n-C16:0) + Phosphate  (cytosol)

28. Phosphatidylserine syntase (n-C16:0), EC 2.7.8.8
   CDP-1,2-dihexadecanoylglycerol + L-Serine → CMP + H+ + Phosphatidylserine (dihexadecanoyl, n-C16:0)  (cytosol)
   Genes: WP_019635735.1 or WP_084662864.1

29. Phosphatidylserine decarboxylase (n-C16:0), EC 4.1.1.65
   H+ + Phosphatidylserine (dihexadecanoyl, n-C16:0) → CO2 + Phosphatidylethanolamine (dihexadecanoyl, n-C16:0)  (cytosol)
   Genes: WP_019639446.1

30. Acyl-(acyl carrier protein):phosphate acyltransferase (C16:1)
   H+ + Cis-hexadec-9-enoyl-[acyl-carrier protein] (n-C16:1) + Phosphate → Acyl carrier protein + Hexadecanoyl-phosphate (n-C16:1)  (cytosol)
   Genes: WP_019638127.1

31. Acyl-phosphate:glycerol-3-phosphate acyltransferase (C16:1)
   Glycerol 3-phosphate + Hexadecanoyl-phosphate (n-C16:1) → 1-hexadec-9-enoyl-sn-glycerol 3-phosphate + H+ + Phosphate  (cytosol)
   Genes: WP_019638955.1

32. 1-hexadec-7-enoyl-sn-glycerol 3-phosphate O-acyltransferase (n-C16:1), EC 2.3.1.51
   1-hexadec-9-enoyl-sn-glycerol 3-phosphate + Cis-hexadec-9-enoyl-[acyl-carrier protein] (n-C16:1) → Acyl carrier protein + 1,2-dihexadec-9-enoyl-sn-glycerol 3-phosphate  (cytosol)
   Genes: WP_019638958.1

33. CDP-diacylglycerol synthetase (n-C16:1), EC 2.7.7.41
   CTP + H+ + 1,2-dihexadec-9-enoyl-sn-glycerol 3-phosphate → CDP-1,2-dihexadec-9-enoylglycerol + Diphosphate  (cytosol)
   Genes: WP_019637843.1 or WP_026342274.1

34. Phosphatidylserine syntase (n-C16:1), EC 2.7.8.8
   CDP-1,2-dihexadec-9-enoylglycerol + L-Serine → CMP + H+ + Phosphatidylserine (dihexadec-9-enoyl, n-C16:1)  (cytosol)
   Genes: WP_019635735.1 or WP_084662864.1

35. Phosphatidylserine decarboxylase (n-C16:1), EC 4.1.1.65
   H+ + Phosphatidylserine (dihexadec-9-enoyl, n-C16:1) → CO2 + Phosphatidylethanolamine (dihexadec-9enoyl, n-C16:1)  (cytosol)
   Genes: WP_019639446.1

36. Acyl-(acyl carrier protein):phosphate acyltransferase (C18:0)
   H+ + Octadecanoyl-ACP (n-C18:0ACP) + Phosphate → Acyl carrier protein + Octadecanoyl-phosphate (n-C18:0)  (cytosol)
   Genes: WP_019638127.1

37. Acyl-phosphate:glycerol-3-phosphate acyltransferase (C18:0)
   Glycerol 3-phosphate + Octadecanoyl-phosphate (n-C18:0) → 1-octadecanoyl-sn-glycerol 3-phosphate + H+ + Phosphate  (cytosol)
   Genes: WP_019638955.1

38. 1-octadecanoyl-sn-glycerol 3-phosphate O-acyltransferase (n-C18:0), EC 2.3.1.51
   1-octadecanoyl-sn-glycerol 3-phosphate + Octadecanoyl-ACP (n-C18:0ACP) → Acyl carrier protein + 1,2-dioctadecanoyl-sn-glycerol 3-phosphate  (cytosol)
   Genes: WP_019638958.1

39. CDP-diacylglycerol synthetase (n-C18:0), EC 2.7.7.41
   CTP + H+ + 1,2-dioctadecanoyl-sn-glycerol 3-phosphate → CDP-1,2-dioctadecanoylglycerol + Diphosphate  (cytosol)
   Genes: WP_019637843.1 or WP_026342274.1

40. Phosphatidylserine syntase (n-C18:0), EC 2.7.8.8
   CDP-1,2-dioctadecanoylglycerol + L-Serine → CMP + H+ + Phosphatidylserine (dioctadecanoyl, n-C18:0)  (cytosol)
   Genes: WP_019635735.1 or WP_084662864.1

41. Phosphatidylserine decarboxylase (n-C18:0), EC 4.1.1.65
   H+ + Phosphatidylserine (dioctadecanoyl, n-C18:0) → CO2 + Phosphatidylethanolamine (dioctadecanoyl, n-C18:0)  (cytosol)
   Genes: WP_019639446.1

42. Acyl-(acyl carrier protein):phosphate acyltransferase (C18:1)
   H+ + Cis-octadec-11-enoyl-[acyl-carrier protein] (n-C18:1) + Phosphate → Acyl carrier protein + Octadecanoyl-phosphate (n-C18:1)  (cytosol)
   Genes: WP_019638127.1

43. Acyl-phosphate:glycerol-3-phosphate acyltransferase (C18:1)
   Glycerol 3-phosphate + Octadecanoyl-phosphate (n-C18:1) → 1-octadec-11-enoyl-sn-glycerol 3-phosphate + H+ + Phosphate  (cytosol)
   Genes: WP_019638955.1

44. 1-octadec-7-enoyl-sn-glycerol 3-phosphate O-acyltransferase (n-C18:1), EC 2.3.1.51
   1-octadec-11-enoyl-sn-glycerol 3-phosphate + Cis-octadec-11-enoyl-[acyl-carrier protein] (n-C18:1) → Acyl carrier protein + 1,2-dioctadec-11-enoyl-sn-glycerol 3-phosphate  (cytosol)
   Genes: WP_019638958.1

45. CDP-diacylglycerol synthetase (n-C18:1), EC 2.7.7.41
   CTP + H+ + 1,2-dioctadec-11-enoyl-sn-glycerol 3-phosphate → CDP-1,2-dioctadec-11-enoylglycerol + Diphosphate  (cytosol)
   Genes: WP_019637843.1 or WP_026342274.1

46. Phosphatidylserine syntase (n-C18:1), EC 2.7.8.8
   CDP-1,2-dioctadec-11-enoylglycerol + L-Serine → CMP + H+ + Phosphatidylserine (dioctadec-11-enoyl, n-C18:1)  (cytosol)
   Genes: WP_019635735.1 or WP_084662864.1

47. Phosphatidylserine decarboxylase (n-C18:1), EC 4.1.1.65
   H+ + Phosphatidylserine (dioctadec-11-enoyl, n-C18:1) → CO2 + Phosphatidylethanolamine (dioctadec-11-enoyl, n-C18:1)  (cytosol)
   Genes: WP_019639446.1

48. Aldose reductase (acetol)
   Acetol + H+ + Nicotinamide adenine dinucleotide - reduced → (R)-Propane-1,2-diol + Nicotinamide adenine dinucleotide  (cytosol)
   Genes: WP_019639365.1

49. Diacylglycerol kinase (n-C12:0)
   1,2-Diacyl-sn-glycerol (didodecanoyl, n-C12:0) + ATP → ADP + H+ + 1,2-didodecanoyl-sn-glycerol 3-phosphate  (cytosol)
   Genes: WP_019636283.1

50. Diacylglycerol kinase (n-C16:0), EC 2.7.1.107
   1,2-Diacyl-sn-glycerol (dihexadecanoyl, n-C16:0) + ATP → ADP + H+ + 1,2-dihexadecanoyl-sn-glycerol 3-phosphate  (cytosol)
   Genes: WP_019636283.1

51. Glycerophosphodiester phosphodiesterase (Glycerophosphoglycerol), EC 3.1.4.46
   Glycerophosphoglycerol + H2O → Glycerol + Glycerol 3-phosphate + H+  (cytosol)
   Genes: WP_019635417.1 or WP_019637463.1 or WP_019638795.1

52. Glycerol-3-phosphate acyltransferase (C12:0), EC 2.3.1.15
   Dodecanoyl-ACP (n-C12:0ACP) + Glycerol 3-phosphate → 1-dodecanoyl-sn-glycerol 3-phosphate + Acyl carrier protein  (cytosol)
   Genes: WP_019638127.1

53. Glycerol-3-phosphate acyltransferase (C14:0), EC 2.3.1.15
   Glycerol 3-phosphate + Myristoyl-ACP (n-C14:0ACP) → 1-tetradecanoyl-sn-glycerol 3-phosphate + Acyl carrier protein  (cytosol)
   Genes: WP_019638127.1

54. Glycerol-3-phosphate acyltransferase (C16:0), EC 2.3.1.15
   Glycerol 3-phosphate + Palmitoyl-ACP (n-C16:0ACP) → 1-hexadecanoyl-sn-glycerol 3-phosphate + Acyl carrier protein  (cytosol)
   Genes: WP_019638127.1 or WP_019638955.1

55. Glycerol-3-phosphate acyltransferase (C16:1), EC 2.3.1.15
   Glycerol 3-phosphate + Cis-hexadec-9-enoyl-[acyl-carrier protein] (n-C16:1) → 1-hexadec-9-enoyl-sn-glycerol 3-phosphate + Acyl carrier protein  (cytosol)
   Genes: WP_019638127.1 or WP_019638955.1

56. Glycerol-3-phosphate acyltransferase (C18:0), EC 2.3.1.15
   Glycerol 3-phosphate + Octadecanoyl-ACP (n-C18:0ACP) → 1-octadecanoyl-sn-glycerol 3-phosphate + Acyl carrier protein  (cytosol)
   Genes: WP_019638127.1 or WP_019638955.1

57. Glycerol-3-phosphate acyltransferase (C18:1), EC 2.3.1.15
   Glycerol 3-phosphate + Cis-octadec-11-enoyl-[acyl-carrier protein] (n-C18:1) → 1-octadec-11-enoyl-sn-glycerol 3-phosphate + Acyl carrier protein  (cytosol)
   Genes: WP_019638127.1 or WP_019638955.1

58. Glycerol-3-phosphate dehydrogenase (NAD), EC 1.1.1.94
   Glycerol 3-phosphate + Nicotinamide adenine dinucleotide ⇌ Dihydroxyacetone phosphate + H+ + Nicotinamide adenine dinucleotide - reduced  (cytosol)
   Genes: WP_019638954.1

59. Glycerol 3 phosphate dehydrogenase  menaquinone 7
   Glycerol 3-phosphate + Menaquinone 7 → Dihydroxyacetone phosphate + Menaquinol 7  (cytosol)
   Genes: WP_019639439.1

60. Lysophospholipase L2 (2-acylglycerophosphotidate, n-C18:1)
   2-octadec-11-enoyl-sn-glycerol 3-phosphate + H2O → Glycerol 3-phosphate + 2 H+ + Octadecenoate (n-C18:1)  (cytosol)

61. Lysophospholipase L2 (2-acylglycerophosphoethanolamine, n-C16:0), EC 3.1.1.5
   2-Acyl-sn-glycero-3-phosphoethanolamine (n-C16:0) + H2O → Sn-Glycero-3-phosphoethanolamine + H+ + Hexadecanoate (n-C16:0)  (cytosol)
   Genes: WP_019639347.1

62. Glycerophosphodiester phosphodiesterase (Glycerophosphoethanolamine), EC 3.1.4.46
   Sn-Glycero-3-phosphoethanolamine + H2O → Ethanolamine + Glycerol 3-phosphate + H+  (cytosol)
   Genes: WP_019635417.1 or WP_019637463.1 or WP_019638795.1

63. Lysophospholipase L2 (2-acylglycerophosphoethanolamine, n-C16:1)
   2-Acyl-sn-glycero-3-phosphoethanolamine (n-C16:1) + H2O → Sn-Glycero-3-phosphoethanolamine + H+ + Hexadecenoate (n-C16:1)  (cytosol)

64. Lysophospholipase L2 (2-acylglycerophosphoethanolamine, n-C18:0), EC 3.1.1.5
   2-Acyl-sn-glycero-3-phosphoethanolamine (n-C18:0) + H2O → Sn-Glycero-3-phosphoethanolamine + H+ + Octadecanoate (n-C18:0)  (cytosol)
   Genes: WP_019639347.1

65. Phosphatidate phosphatase (periplasmic, n-C12:0)
   H2O + 1,2-didodecanoyl-sn-glycerol 3-phosphate → 1,2-Diacyl-sn-glycerol (didodecanoyl, n-C12:0) + Phosphate  (periplasm)

66. Phosphatidate phosphatase (periplasmic, n-C16:0), EC 3.1.3.4
   H2O + 1,2-dihexadecanoyl-sn-glycerol 3-phosphate → 1,2-Diacyl-sn-glycerol (dihexadecanoyl, n-C16:0) + Phosphate  (periplasm)

67. Phospholipase A1 (phosphatidate, n-C18:1) (periplasm)
   H2O + 1,2-dioctadec-11-enoyl-sn-glycerol 3-phosphate → 2-octadec-11-enoyl-sn-glycerol 3-phosphate + Octadecenoate (n-C18:1)  (periplasm)

68. Phospholipase A1 (phosphatidylethanolamine, n-C14:1) (periplasm)
   H2O + Phosphatidylethanolamine (ditetradec-7-enoyl, n-C14:1) → 2-Acyl-sn-glycero-3-phosphoethanolamine (n-C14:1) + H+ + Tetradecenoate (n-C14:1)  (periplasm)

69. Phospholipase A1 (phosphatidylethanolamine, n-C16:0) (periplasm), EC 3.1.1.32
   H2O + Phosphatidylethanolamine (dihexadecanoyl, n-C16:0) → 2-Acyl-sn-glycero-3-phosphoethanolamine (n-C16:0) + H+ + Hexadecanoate (n-C16:0)  (periplasm)

70. Phospholipase A1 (phosphatidylethanolamine, n-C16:1) (periplasm)
   H2O + Phosphatidylethanolamine (dihexadec-9enoyl, n-C16:1) → 2-Acyl-sn-glycero-3-phosphoethanolamine (n-C16:1) + H+ + Hexadecenoate (n-C16:1)  (periplasm)

71. Phospholipase A1 (phosphatidylethanolamine, n-C18:0) (periplasm), EC 3.1.1.32
   H2O + Phosphatidylethanolamine (dioctadecanoyl, n-C18:0) → 2-Acyl-sn-glycero-3-phosphoethanolamine (n-C18:0) + H+ + Octadecanoate (n-C18:0)  (periplasm)

72. Phospholipase A2 (phosphatidate, n-C14:0) (periplasm), EC 3.1.1.4
   H2O + 1,2-ditetradecanoyl-sn-glycerol 3-phosphate → 1-tetradecanoyl-sn-glycerol 3-phosphate + H+ + Tetradecanoate (n-C14:0)  (periplasm)

73. Lysophospholipase L1 (2-acylglycerophosphotidate, n-C14:0) (periplasm), EC 3.1.1.5
   1-tetradecanoyl-sn-glycerol 3-phosphate + H2O → Glycerol 3-phosphate + H+ + Tetradecanoate (n-C14:0)  (periplasm)

74. Phospholipase A2 (phosphatidate, n-C14:1) (periplasm), EC 3.1.1.4
   H2O + 1,2-ditetradec-7-enoyl-sn-glycerol 3-phosphate → 1-tetradec-7-enoyl-sn-glycerol 3-phosphate + H+ + Tetradecenoate (n-C14:1)  (periplasm)

75. Lysophospholipase L1 (2-acylglycerophosphotidate, n-C14:1) (periplasm), EC 3.1.1.5
   1-tetradec-7-enoyl-sn-glycerol 3-phosphate + H2O → Glycerol 3-phosphate + H+ + Tetradecenoate (n-C14:1)  (periplasm)

76. Phospholipase A2 (phosphatidate, n-C16:1) (periplasm)
   H2O + 1,2-dihexadec-9-enoyl-sn-glycerol 3-phosphate → 1-hexadec-9-enoyl-sn-glycerol 3-phosphate + H+ + Hexadecenoate (n-C16:1)  (periplasm)

77. Lysophospholipase L1 (2-acylglycerophosphotidate, n-C16:1) (periplasm)
   1-hexadec-9-enoyl-sn-glycerol 3-phosphate + H2O → Glycerol 3-phosphate + H+ + Hexadecenoate (n-C16:1)  (periplasm)

78. Phospholipase A2 (phosphatidate, n-C18:0) (periplasm), EC 3.1.1.4
   H2O + 1,2-dioctadecanoyl-sn-glycerol 3-phosphate → 1-octadecanoyl-sn-glycerol 3-phosphate + H+ + Octadecanoate (n-C18:0)  (periplasm)

79. Lysophospholipase L1 (2-acylglycerophosphotidate, n-C18:0) (periplasm), EC 3.1.1.5
   1-octadecanoyl-sn-glycerol 3-phosphate + H2O → Glycerol 3-phosphate + H+ + Octadecanoate (n-C18:0)  (periplasm)

80. Phospholipase A2 (phosphatidylethanolamine, n-C12:0) (periplasm)
   H2O + Phosphatidylethanolamine (didodecanoyl, n-C12:0) → 1-Acyl-sn-glycero-3-phosphoethanolamine (n-C12:0) + Dodecanoate (n-C12:0) + H+  (periplasm)

81. Lysophospholipase L1 (2-acylglycerophosphoethanolamine, n-C12:0) (periplasm)
   1-Acyl-sn-glycero-3-phosphoethanolamine (n-C12:0) + H2O → Dodecanoate (n-C12:0) + Sn-Glycero-3-phosphoethanolamine + H+  (periplasm)

82. Phospholipase A2 (phosphatidylethanolamine, n-C14:0) (periplasm)
   H2O + Phosphatidylethanolamine (ditetradecanoyl, n-C14:0) → 1-Acyl-sn-glycero-3-phosphoethanolamine (n-C14:0) + H+ + Tetradecanoate (n-C14:0)  (periplasm)

83. Lysophospholipase L1 (2-acylglycerophosphoethanolamine, n-C14:0) (periplasm)
   1-Acyl-sn-glycero-3-phosphoethanolamine (n-C14:0) + H2O → Sn-Glycero-3-phosphoethanolamine + H+ + Tetradecanoate (n-C14:0)  (periplasm)

84. Phospholipase A2 (phosphatidylethanolamine, n-C18:1) (periplasm)
   H2O + Phosphatidylethanolamine (dioctadec-11-enoyl, n-C18:1) → 1-Acyl-sn-glycero-3-phosphoethanolamine (n-C18:1) + H+ + Octadecenoate (n-C18:1)  (periplasm)

85. Lysophospholipase L1 (2-acylglycerophosphoethanolamine, n-C18:1) (periplasm)
   1-Acyl-sn-glycero-3-phosphoethanolamine (n-C18:1) + H2O → Sn-Glycero-3-phosphoethanolamine + H+ + Octadecenoate (n-C18:1)  (periplasm)

86. Phospholipase A2 (phosphatidylglycerol, n-C12:0) (periplasm)
   H2O + Phosphatidylglycerol (didodecanoyl, n-C12:0) → 1-Acyl-sn-glycero-3-phosphoglycerol (n-C12:0) + Dodecanoate (n-C12:0) + H+  (periplasm)

87. Lysophospholipase L1 (2-acylglycerophosphoglycerol, n-C12:0) (periplasm)
   1-Acyl-sn-glycero-3-phosphoglycerol (n-C12:0) + H2O → Dodecanoate (n-C12:0) + Glycerophosphoglycerol + H+  (periplasm)

88. Phospholipase A2 (phosphatidylglycerol, n-C16:0) (periplasm)
   H2O + Phosphatidylglycerol (dihexadecanoyl, n-C16:0) → 1-Acyl-sn-glycero-3-phosphoglycerol (n-C16:0) + H+ + Hexadecanoate (n-C16:0)  (periplasm)

89. Lysophospholipase L1 (2-acylglycerophosphoglycerol, n-C16:0) (periplasm)
   1-Acyl-sn-glycero-3-phosphoglycerol (n-C16:0) + H2O → Glycerophosphoglycerol + H+ + Hexadecanoate (n-C16:0)  (periplasm)